Amino acid metabolism > degradation > branched-chain amino acid > branched-chain alpha-keto acid dehydrogenase complex > E1 2-oxoisovalerate dehydrogenase subcomplex > subunit beta
Sorghum bicolor, MapMan bin assignment (PLAZA 5.0)

Identifier: 4.2.7.2.1.2
Parent bin: Amino acid metabolism > degradation > branched-chain amino acid > branched-chain alpha-keto acid dehydrogenase complex > E1 2-oxoisovalerate dehydrogenase subcomplex

Genes assigned to this bin (1):
- LOC110432906 (2-oxoisovalerate dehydrogenase subunit beta 1, mitochondrial)
